Clusters of the STRING functional association network
Organism: Capsicum annuum

Plant myosin, class XI, motor domain, and Dilute domain: T459_18284, T459_29813, T459_29814, T459_24951, T459_18483
Mixed, incl. Regulation of mitotic cytokinesis, and GRF zinc finger: T459_21596, T459_23465, T459_31119, T459_01268, T459_27832, T459_14590, T459_04557, T459_14152, T459_00988, T459_19895, T459_19987, T459_35723, T459_35218, T459_31544, T459_27501, T459_27823, T459_28550, T459_24609, T459_22829, T459_23940, T459_21745, T459_19125, T459_19932, T459_20800, T459_16628, T459_17085, T459_13981, T459_14056, T459_11784, T459_11996, T459_08779, T459_09808, T459_09926, T459_09927, T459_04589, T459_04745, T459_06756, T459_01427
Mixed, incl. Regulation of mitotic cytokinesis, and TBC/RABGAPs: T459_21596, T459_23465, T459_31119, T459_01268, T459_14590, T459_04557, T459_14152, T459_00988, T459_19895, T459_19987, T459_35723, T459_35218, T459_27501, T459_27823, T459_24609, T459_22829, T459_23940, T459_21745, T459_19125, T459_19932, T459_20800, T459_17085, T459_13981, T459_14056, T459_11784, T459_11996, T459_09808, T459_09926, T459_09927, T459_04589, T459_06756, T459_01427
Mixed, incl. Regulation of mitotic cytokinesis, and siRNA-mediated silencing protein NRDE-2: T459_23465, T459_01268, T459_14590, T459_04557, T459_14152, T459_19895, T459_19987, T459_35218, T459_22829, T459_23940, T459_20800, T459_13981, T459_11784, T459_09926, T459_09927
Regulation of mitotic cytokinesis, and siRNA-mediated silencing protein NRDE-2: T459_23465, T459_14590, T459_19895, T459_19987, T459_22829, T459_23940, T459_20800, T459_13981, T459_11784, T459_09927
Regulation of mitotic cytokinesis, and siRNA-mediated silencing protein NRDE-2: T459_14590, T459_19895, T459_20800, T459_13981, T459_09927
Recycling of eIF2:GDP: T459_28412, T459_29965, T459_00340, T459_30631, T459_07693, T459_01486, T459_18413, T459_02356, T459_35581, T459_30007, T459_30654, T459_31374, T459_27860, T459_27861, T459_27859, T459_22291, T459_07711, T459_07709, T459_07712, T459_06817, T459_03891
Regulation of mitotic cytokinesis, and siRNA-mediated silencing protein NRDE-2: T459_23465, T459_19987, T459_22829, T459_23940, T459_11784
Mixed, incl. Signaling by Hippo, and GRF zinc finger: T459_21596, T459_31119, T459_00988, T459_35723, T459_27823, T459_21745, T459_19125, T459_19932, T459_09808, T459_04589, T459_06756, T459_01427
Mixed, incl. Signaling by Hippo, and Cell morphogenesis N-terminal: T459_21596, T459_31119, T459_00988, T459_35723, T459_27823, T459_21745, T459_06756
Recycling of eIF2:GDP: T459_28412, T459_29965, T459_30631, T459_07693, T459_01486, T459_18413, T459_02356, T459_35581, T459_30654, T459_31374, T459_22291, T459_07711, T459_07712, T459_06817, T459_03891
Recycling of eIF2:GDP: T459_28412, T459_29965, T459_07693, T459_01486, T459_18413, T459_30654, T459_31374, T459_22291, T459_07712, T459_06817
AP-type membrane coat adaptor complex, and LDL clearance: T459_00604, T459_26640, T459_32874, T459_16507, T459_10335, T459_27805, T459_28622, T459_04498, T459_20342, T459_06328, T459_10780, T459_12792, T459_00257, T459_01079, T459_33103, T459_18088, T459_35384, T459_34036, T459_33138, T459_33139, T459_32565, T459_32484, T459_30025, T459_27586, T459_23033, T459_23982, T459_24099, T459_21490, T459_21915, T459_21914, T459_19225, T459_19226, T459_19830, T459_16458, T459_16484, T459_16461, T459_16457, T459_16721, T459_17018, T459_17089, T459_17670, T459_14037, T459_14036, T459_14278, T459_14562, T459_14561, T459_14667, T459_13391, T459_13496, T459_13536, T459_07475, T459_08518, T459_08850, T459_09375, T459_09597, T459_10779, T459_06091, T459_00636, T459_02482, T459_02851
AP-type membrane coat adaptor complex, and LDL clearance: T459_00604, T459_26640, T459_32874, T459_16507, T459_10335, T459_27805, T459_28622, T459_04498, T459_20342, T459_06328, T459_10780, T459_12792, T459_00257, T459_01079, T459_33103, T459_18088, T459_35384, T459_34036, T459_33139, T459_32565, T459_32484, T459_30025, T459_27586, T459_23033, T459_23982, T459_24099, T459_21490, T459_21915, T459_21914, T459_19225, T459_19226, T459_19830, T459_16458, T459_16484, T459_16461, T459_16457, T459_16721, T459_17018, T459_17089, T459_17670, T459_14562, T459_14561, T459_14667, T459_13391, T459_13496, T459_13536, T459_07475, T459_08518, T459_08850, T459_09375, T459_10779, T459_06091, T459_00636, T459_02482, T459_02851
AP-type membrane coat adaptor complex, and Glycosyl-hydrolase family 116, N-terminal: T459_00604, T459_32874, T459_27805, T459_06328, T459_10780, T459_12792, T459_01079, T459_33103, T459_34036, T459_32484, T459_30025, T459_27586, T459_23982, T459_21915, T459_21914, T459_19830, T459_16484, T459_17670, T459_14562, T459_14561, T459_14667, T459_13536, T459_07475, T459_09375, T459_10779, T459_00636, T459_02851
AP-type membrane coat adaptor complex: T459_00604, T459_32874, T459_27805, T459_06328, T459_10780, T459_12792, T459_01079, T459_33103, T459_30025, T459_27586, T459_21915, T459_21914, T459_19830, T459_16484, T459_14562, T459_14561, T459_14667, T459_09375, T459_10779, T459_00636, T459_02851
Eukaryotic translation initiation factor 2B complex: T459_28412, T459_29965, T459_18413, T459_22291, T459_06817
AP-type membrane coat adaptor complex: T459_32874, T459_06328, T459_10780, T459_33103, T459_30025, T459_27586, T459_19830, T459_16484, T459_14562, T459_14561, T459_14667, T459_09375, T459_10779, T459_00636, T459_02851
AP-1 adaptor complex, and Beta-adaptin appendage, C-terminal subdomain: T459_19830, T459_14562, T459_14561, T459_09375, T459_02851
AP-3 adaptor complex, and Clathrin adaptor, mu subunit, conserved site: T459_06328, T459_10780, T459_33103, T459_16484, T459_10779, T459_00636
AP-4 adaptor complex, and AP-1/2/4 complex subunit beta: T459_00604, T459_12792, T459_01079, T459_21915, T459_21914
Mixed, incl. LDL clearance, and Eps15 homology domain: T459_26640, T459_16507, T459_10335, T459_28622, T459_04498, T459_20342, T459_00257, T459_18088, T459_35384, T459_33139, T459_32565, T459_23033, T459_24099, T459_21490, T459_19225, T459_16458, T459_16457, T459_16721, T459_17018, T459_17089, T459_13391, T459_13496, T459_08518, T459_08850, T459_06091, T459_02482
LDL clearance, and Eps15 homology domain: T459_26640, T459_16507, T459_10335, T459_28622, T459_04498, T459_20342, T459_00257, T459_18088, T459_35384, T459_32565, T459_21490, T459_16457, T459_17018, T459_17089, T459_13391, T459_13496, T459_08518, T459_08850, T459_06091, T459_02482
LDL clearance, and Eps15 homology domain: T459_26640, T459_16507, T459_10335, T459_28622, T459_04498, T459_20342, T459_00257, T459_18088, T459_32565, T459_17018, T459_13391, T459_13496, T459_08518, T459_08850, T459_06091
AP-2 adaptor complex, and NECAP, PHear domain: T459_28622, T459_20342, T459_18088, T459_32565, T459_17018, T459_13391, T459_08850
Eps15 homology domain, and Calcium sensing receptor, plant: T459_26640, T459_10335, T459_04498, T459_13496, T459_06091
Clathrin light chain, and ENTH domain: T459_33738, T459_31455, T459_28893, T459_20161, T459_31658, T459_28202, T459_07254, T459_07255, T459_08808, T459_05672
Clathrin light chain, and ENTH domain: T459_31658, T459_28202, T459_07255, T459_08808, T459_05672
Longin domain, and ADP-ribosylation factor GTPase-activating protein AGD14-like: T459_02988, T459_32704, T459_07519, T459_17119, T459_18442, T459_33488, T459_23503, T459_24179, T459_21939, T459_18055, T459_18054, T459_07897
ADP-ribosylation factor GTPase-activating protein AGD14-like, and Synaptobrevin: T459_17119, T459_23503, T459_21939, T459_18055, T459_18054, T459_07897
Dynamin, GTPase, and SH3 domain: T459_05277, T459_31460, T459_22027, T459_20629, T459_14628
Retromer complex, and Glycoside hydrolase, family 16, active site: T459_23289, T459_31296, T459_30992, T459_05860, T459_10155, T459_33350, T459_11537, T459_35656, T459_35434, T459_30371, T459_22528, T459_21510, T459_21578, T459_19354, T459_19346, T459_16657, T459_14070, T459_15300, T459_11378, T459_06196
Retromer complex, and Glycoside hydrolase, family 16, active site: T459_23289, T459_30992, T459_10155, T459_33350, T459_11537, T459_35656, T459_35434, T459_30371, T459_21510, T459_19354, T459_19346, T459_16657, T459_15300, T459_11378, T459_06196
Vacuolar protein sorting-associated protein 35, and Sorting nexin 2A/B: T459_23289, T459_30992, T459_10155, T459_11537, T459_30371, T459_21510, T459_19354, T459_19346, T459_16657, T459_06196
Vacuolar protein sorting-associated protein 35, C-terminal, and Arrestin-like, C-terminal: T459_30992, T459_10155, T459_11537, T459_30371, T459_06196
Mixed, incl. 2-oxoglutarate dehydrogenase E1 component, and Bile acid:sodium symporter: T459_30294, T459_34146, T459_16204, T459_07572, T459_07573, T459_06633
Metallocarboxypeptidase activity, and Berberine and berberine like: T459_26872, T459_27953, T459_12486, T459_05949, T459_12174, T459_35708, T459_26969, T459_28798, T459_24274, T459_24432, T459_24431, T459_18649, T459_18645, T459_19113, T459_21094, T459_17226, T459_17227, T459_15527, T459_12738, T459_04298, T459_05012, T459_05022, T459_05020, T459_05016, T459_05771
Metallocarboxypeptidase activity, and Oxygen oxidoreductase covalent FAD-binding site: T459_27953, T459_12486, T459_35708, T459_24274, T459_24432, T459_24431, T459_18649, T459_18645, T459_19113, T459_21094, T459_17226, T459_17227, T459_15527, T459_12738, T459_04298, T459_05012, T459_05022, T459_05016, T459_05771
Metallocarboxypeptidase activity, and Head development: T459_27953, T459_12486, T459_24274, T459_24432, T459_24431, T459_18649, T459_18645, T459_19113, T459_21094, T459_17226, T459_17227, T459_12738, T459_04298, T459_05012
Metallocarboxypeptidase activity, and Oxygen oxidoreductase covalent FAD-binding site: T459_12486, T459_24274, T459_24432, T459_24431, T459_18649, T459_18645, T459_17227, T459_04298
